L-cysteine biosynthesis in Thalassotalea euphylliae

Class: Amino-acid biosynthesis. Proteins placed by automatic annotation (unreviewed entries).

Sub-pathway: L-cysteine from L-serine
Step 2 of 2: cysteine synthase (EC 2.5.1.47). Genes: cysK (DXX94_00720, A0A3E0TZF4)
  O-acetyl-L-serine + hydrogen sulfide = L-cysteine + acetate [RHEA:14829]
